One subsystem of AGORA2 Paeniclostridium sordellii CBA7122, a genome-scale metabolic model of Paeniclostridium sordellii CBA7122, version 2.01: 11 reactions and 1 gene.
Reactions are grouped by the subsystem they have in other AGORA2 strains.

1. 2-octaprenyl-6-methoxyphenol hydroxylase (anaerobic), EC 1.14.13.-
   2-Octaprenyl-6-methoxyphenol + 2 ATP + 3 H2O + NAD+ -> 2-Octaprenyl-6-methoxy-1,4-benzoquinol + 2 ADP + 3 H+ + NADH + 2 phosphate  (cytoplasm)

2. 2-Octaprenyl-6-methoxy-benzoquinol methylase, EC 2.1.1.201
   2-Octaprenyl-6-methoxy-1,4-benzoquinol + S-Adenosyl-L-methionine -> 2-Octaprenyl-3-methyl-6-methoxy- 1,4-benzoquinol + S-Adenosyl-L-homocysteine + H+  (cytoplasm)

3. 2-Octaprenyl-3-methyl-6-methoxy-1,4-benzoquinol hydroxylase (anaerobic), EC 1.14.13.-
   2-Octaprenyl-3-methyl-6-methoxy- 1,4-benzoquinol + 2 ATP + 3 H2O + NAD+ -> 2-Octaprenyl-3-methyl-5-hydroxy-6-methoxy-1,4-benzoquinol + 2 ADP + 3 H+ + NADH + 2 phosphate  (cytoplasm)

4. 3-Dimethylubiquinonol 3-methyltransferase, EC 2.1.1.64
   2-Octaprenyl-3-methyl-5-hydroxy-6-methoxy-1,4-benzoquinol + S-Adenosyl-L-methionine -> S-Adenosyl-L-homocysteine + H+ + Ubiquinol-8  (cytoplasm)

5. S-adenosylmethione:2-demthylmenaquinone methyltransferase (menaquinone 7), reversed, EC 2.1.1.163
   S-Adenosyl-L-homocysteine + H+ + Menaquinone 7 -> 2-Demethylmenaquinone 7 + S-Adenosyl-L-methionine  (cytoplasm)

6. 1,4-dihydroxy-2-naphthoate polyprenyltransferase, EC 2.5.1.74
   2-Demethylmenaquinone 7 + CO2 + NADH + Diphosphate -> 1,4-Dihydroxy-2-naphthoate + all-trans-Heptaprenyl diphosphate + NAD+  (cytoplasm)

7. 1,4-dihydroxy-2-naphthoate octaprenyltransferase, EC 2.5.1.74
   1,4-Dihydroxy-2-naphthoate + H+ + all-trans-Octaprenyl diphosphate -> 2-Demethylmenaquinol 8 + CO2 + Diphosphate  (cytoplasm)

8. S-adenosylmethione:2-demthylmenaquinole methyltransferase (menaquinone 8), EC 2.1.1.163
   2-Demethylmenaquinol 8 + S-Adenosyl-L-methionine -> S-Adenosyl-L-homocysteine + H+ + Menaquinol 8  (cytoplasm)

9. 2-heptaprenyl-1,4-naphthoquinone methyltransferase (EC 2.1.1.163), EC 2.1.1.-
   S-Adenosyl-L-methionine + Demethylphylloquinone <-> S-Adenosyl-L-homocysteine + H+ + phylloquinone  (cytoplasm)
   Genes: Paeniclostridium_sordellii_CBA7122__.RAST.CDS.615

10. S-adenosylmethione:2-demthylmenaquinone methyltransferase (menaquinone 8)
   2-Demethylmenaquinone 8 + S-Adenosyl-L-methionine -> S-Adenosyl-L-homocysteine + H+ + Menaquinone 8  (cytoplasm)
   Genes: Paeniclostridium_sordellii_CBA7122__.RAST.CDS.615

11. 2-Octaprenylphenol hydroxylase (anaerobic)
   2-Octaprenylphenol + 2 ATP + 3 H2O + NAD+ -> 2-Octaprenyl-6-hydroxyphenol + 2 ADP + 3 H+ + NADH + 2 phosphate  (cytoplasm)

Subsystem: Ubiquinone and other terpenoid-quinone biosynthesis